# RNA processing > RNA modification > thiolation > CTU1-URM1 pathway > CTU1-CTU2 tRNA thiouridylase complex

Organism: Allium sativum
Source: MapMan bin assignment (PLAZA 5.0)

RNA processing > RNA modification > thiolation > CTU1-URM1 pathway > CTU1-CTU2 tRNA thiouridylase complex > component CTU2 (4):
- Asa4G00907
- Asa4G00244
- Asa2G00292
- Asa4G00259

Identifier: 16.5.5.1.4
Parent bin: RNA processing > RNA modification > thiolation > CTU1-URM1 pathway
Child terms with annotated genes: RNA processing > RNA modification > thiolation > CTU1-URM1 pathway > CTU1-CTU2 tRNA thiouridylase complex > component CTU2 (4)
